One subsystem of EMBL GEMs Planobispora rosea ATCC 53733, a genome-scale metabolic model of Planobispora rosea ATCC 53733: 6 reactions and 8 genes.
The model file names no subsystems; reactions are grouped by the subsystem or pathway that their identifiers have in BiGG, VMH, KEGG or MetaCyc, so a group may be only a fragment of its pathway.

1. Fatty acid  CoA ligase  hexadecanoate, EC 6.2.1.3
   ATP + CoA + Hexadecanoate (n-C16:0) → AMP + Palmitoyl-CoA (n-C16:0CoA) + Diphosphate  (cytosol)
   Genes: WP_068921942.1 or WP_068922573.1 or WP_068922913.1 or WP_068924671.1 or WP_068925187.1 or WP_068925502.1 or WP_068927611.1 or WP_068927730.1

2. Fatty acid  CoA ligase  hexadecenoate
   ATP + CoA + Hexadecenoate (n-C16:1) → AMP + Hexadecenoyl-CoA (n-C16:1CoA) + Diphosphate  (cytosol)
   Genes: WP_068921942.1 or WP_068924671.1 or WP_068925502.1 or WP_068927730.1

3. Fatty acid  CoA ligase  octadecanoate, EC 6.2.1.3
   ATP + CoA + Octadecanoate (n-C18:0) → AMP + Diphosphate + Stearoyl-CoA (n-C18:0CoA)  (cytosol)
   Genes: WP_068924671.1

4. Fatty acid  CoA ligase  octadecenoate
   ATP + CoA + Octadecenoate (n-C18:1) → AMP + Octadecenoyl-CoA (n-C18:1CoA) + Diphosphate  (cytosol)
   Genes: WP_068921942.1 or WP_068924671.1 or WP_068925502.1 or WP_068927730.1

5. Fatty-acid--CoA ligase
   ATP + CoA + Arachidic acid → AMP + Diphosphate + Arachidyl coenzyme A  (cytosol)
   Genes: WP_068924671.1

6. Fatty-acid--CoA ligase (octanoate), EC 6.2.1.3
   ATP + CoA + Octanoate (n-C8:0) → AMP + Octanoyl-CoA (n-C8:0CoA) + Diphosphate  (cytosol)
   Genes: WP_068924671.1 or WP_068927611.1

Subsystem: Fatty acid activation